Organism: Vitrella brassicaformis. Proteins placed by automatic annotation (unreviewed entries).

Sub-pathway: L-cysteine from L-homocysteine and L-serine
Step 1 of 2: cystathionine beta-synthase (EC 4.2.1.22). Genes: Vbra_17216 (A0A0G4G7V4)
  L-homocysteine + L-serine = L,L-cystathionine + H2O [RHEA:10112]

Pathway: L-cysteine biosynthesis (amino-acid biosynthesis) in Vitrella brassicaformis.
